L-lysine degradation via saccharopine pathway in Ogataea arabinofermentans

Class: Amino-acid degradation. Proteins placed by automatic annotation (unreviewed entries).

Other members. Genes: CANARDRAFT_22582 (A0A1E4T1Z6)
